Menaquinone biosynthesis in Aestuariibaculum lutulentum L182

Genome GCF_032926325.1 (Bacteroidota); 7 of 12 orthologous groups present.

- MenF, Isochorismate synthase (COG1169; EC 5.4.4.2): R1X58_RS12970 (WP_240574518.1, 372 aa)
- MenD, 2-succinyl-5-enolpyruvyl-6-hydroxy-3-cyclohexene-1-carboxylate synthase (COG1165; EC 2.2.1.9): R1X58_RS12975 (WP_240574516.1, 586 aa)
- MenH, 2-succinyl-6-hydroxy-2,4-cyclohexadiene-1-carboxylate synthase (COG0596; EC 4.2.99.20): R1X58_RS02465 (WP_240571779.1, 288 aa), R1X58_RS04735 (WP_240572206.1, 259 aa), R1X58_RS05090 (WP_240572276.1, 323 aa), R1X58_RS07855 (WP_240573807.1, 254 aa), R1X58_RS09445 (WP_240574668.1, 254 aa), R1X58_RS10070 (WP_240574885.1, 274 aa)
- MenE/FadK, O-succinylbenzoic acid-CoA ligase (COG0318; EC 6.2.1.26): R1X58_RS11830 (WP_240572947.1, 354 aa)
- MenB, 1,4-dihydroxy-2-naphthoyl-CoA synthase (COG0447; EC 4.1.3.36): R1X58_RS11805 (WP_240573080.1, 279 aa)
- FadM, 1,4-dihydroxy-2-naphthoyl-CoA hydrolase (COG0824; EC 3.1.2.28): R1X58_RS16100 (WP_240573401.1, 132 aa)
- MenA, 1,4-dihydroxy-2-naphthoate polyprenyltransferase (COG1575; EC 2.5.1.74): R1X58_RS11810 (WP_240572943.1, 300 aa)
Not found in this genome: MenC (COG1441), MqnA (COG1427), Add (COG1816), MtnN (COG0775), MqnD (COG2107)
